AMP biosynthesis via salvage pathway in Halothiobacillus neapolitanus c2

Class: Purine metabolism. Proteins placed by automatic annotation (unreviewed entries).

Sub-pathway: AMP from ADP
Step 1 of 1: adenylate kinase (EC 2.7.4.3). Genes: adk (Hneap_1273, D0L086)
  AMP + ATP = 2 ADP [RHEA:12973]
